Organism: Xenopus tropicalis

Receptors in cell-cell communication lists:
ackr4: listed by ConnectomeDB2025; inferred from the human pair; PMID 23341447, 32480426
ccr9: listed by ConnectomeDB2025; inferred from the human pair; PMID 10229797, 10498628, 11159507

Ligand: ccl25